Protein lipoylation via endogenous pathway in Myroides albus

Class: Protein modification. Proteins placed by automatic annotation (unreviewed entries).

Sub-pathway: protein N(6)-(lipoyl)lysine from octanoyl-[acyl-carrier-protein]
Step 1 of 2: lipoyl(octanoyl) transferase (EC 2.3.1.181). Genes: lipB (GJV76_08105, A0A6I3LPQ5)
  octanoyl-[ACP] + L-lysyl-[protein] = N(6)-octanoyl-L-lysyl-[protein] + holo-[ACP] + H(+) [RHEA:17665]
Step 2 of 2: lipoyl synthase (EC 2.8.1.8). Genes: lipA (GJV76_06025, A0A6I3LE17)
  [[Fe-S] cluster scaffold protein carrying a second [4Fe-4S](2+) cluster] + N(6)-octanoyl-L-lysyl-[protein] + 2 oxidized [2Fe-2S]-[ferredoxin] + 2 S-adenosyl-L-methionine + 4 H(+) = [[Fe-S] cluster scaffold protein] + N(6)-[(R)-dihydrolipoyl]-L-lysyl-[protein] + 4 Fe(3+) + 2 hydrogen sulfide + 2 5'-deoxyadenosine + 2 L-methionine + 2 reduced [2Fe-2S]-[ferredoxin] [RHEA:16585]
